Vang06g23630 targets
Vigna angularis, PlantRegMap

Method: promoter motif matches that lie in conserved elements or pass the FunTFBS conservation filter

Targets with a functional binding site (FunTFBS) (4):
Vang0010ss01910, Vang0190s00250, Vang02g10310, Vang11g13930

Targets with a motif in a conserved element (37):
Vang0010ss02220, Vang0022ss02560, Vang0022ss03320, Vang0022ss04860, Vang0027ss00790, Vang0039ss00780, Vang0041ss00510, Vang0045ss01760, Vang0052ss00220, Vang0057ss00200, Vang0057ss00520, Vang0057ss02230, Vang0065s00360, Vang0069ss00980, Vang0164s00290, Vang0174s00320, Vang01g12550, Vang01g18650, Vang0254s00120, Vang03g02860, Vang03g04680, Vang04g12840, Vang04g14010, Vang04g17360, Vang0537s00090,
Vang0570s00090, Vang05g03770, Vang06g05570, Vang06g08170, Vang06g18760, Vang06g23670, Vang0786s00070, Vang0796s00050, Vang07g05900, Vang07g07150, Vang11g09220, Vang11g13390
